Pathway: Biosynthesis of various plant secondary metabolites - Mesorhizobium ciceri biovar biserrulae
KEGG pathway mci00999
Organism: Mesorhizobium ciceri biovar biserrulae (Prokaryotes > Bacteria > Alphaproteobacteria > Mesorhizobium)
Projected from a reference pathway through KEGG orthologs, so not all of it need apply to this organism.
Class: Metabolism > Biosynthesis of other secondary metabolites

[Reactions]
* L-Methionine => S-Adenosyl-L-methionine. Orthophosphate + Diphosphate + S-Adenosyl-L-methionine <=> ATP + L-Methionine + H2O (R00177, EC 2.5.1.6). Catalysed by S-adenosylmethionine synthetase: Mesci_0026, Mesci_5635.
* 3-Dehydroshikimate => 3,5-Dehydroshikimate. 3-Dehydroshikimate + NADP+ <=> 3,5-Dehydroshikimate + NADPH + H+ (R12885, EC 1.1.1.25). Catalysed by shikimate dehydrogenase: Mesci_0866.
